Gut microbiome atlas model msp_0867: Pantothenate and CoA biosynthesis
Organism: unclassified Clostridiales 5 (metagenomic species pangenome msp_0867)
12 reactions.
The model file names no subsystems; reactions are grouped by the subsystem or pathway that their identifiers have in BiGG, VMH, KEGG or MetaCyc, so a group may be only a fragment of its pathway.

- 2 Pyruvate + H+ -> CO2 + ALCTT in the cytosol. 2-Acetolactate pyruvate-lyase (carboxylating) (EC 2.2.1.6, 4.1.3.18), no gene assigned.
- NADPH + H+ + ALCTT -> NADP + 2,3-Dihydroxy-isovalerate in the cytosol. 2,3-Dihydroxy-3-methylbutanoate:NADP+ oxidoreductase (isomerizing) (EC 1.1.1.86), no gene assigned.
- 2,3-Dihydroxy-isovalerate -> H2O + 3-Methyl-2-oxobutanoate in the cytosol. 2,3-Dihydroxy-3-methylbutanoate hydro-lyase (EC 4.2.1.9), no gene assigned.
- H2O + 3-Methyl-2-oxobutanoate + 5-10-Methylenetetrahydrofolate <-> Tetrahydrofolate + 2-Dehydropantoate in the cytosol. 5,10-Methylenetetrahydrofolate:3-methyl-2-oxobutanoate (EC 2.1.2.11), no gene assigned.
- ATP + Pantetheine -> ADP + Phosphopantetheine in the cytosol. ATP:pantothenate 4'-phosphotransferase (EC 2.7.1.33, 2.7.1.34), no gene assigned.
- ATP + Phosphopantetheine <-> PPi + Dephospho-CoA in the cytosol. ATP:pantetheine-4'-phosphate adenylyltransferase (EC 2.7.7.3), no gene assigned.
- ATP + Dephospho-CoA -> ADP + CoA in the cytosol. ATP:dephospho-CoA 3'-phosphotransferase (EC 2.7.1.24), no gene assigned.
- ATP + N-Pantothenoylcysteine <-> ADP + (R)-4'-Phosphopantothenoyl-L-cysteine in the cytosol. ATP:pantothenate 4'-phosphotransferase (EC 2.7.1.33), no gene assigned.
- H+ + (R)-4'-Phosphopantothenoyl-L-cysteine -> CO2 + Phosphopantetheine in the cytosol. N-[(R)-4'-Phosphopantothenoyl]-L-cysteine carboxy-lyase (EC 4.1.1.36), no gene assigned.
- CoA + apo-ACP -> Adenosine 3-5-bisphosphate + ACP in the cytosol. CoA:apo-[acyl-carrier-protein] pantetheinephosphotransferase (EC 2.7.8.7), no gene assigned.
- ATP + PAN -> ADP + 4-phosphopantothenate in the cytosol. ATP:pantothenate 4'-phosphotransferase (EC 2.7.1.33), no gene assigned.
- CTP + L-Cysteine + 4-phosphopantothenate -> PPi + CMP + (R)-4'-Phosphopantothenoyl-L-cysteine in the cytosol. phosphopantothenate-cysteine ligase (EC 6.3.2.5), no gene assigned.